A KEGG organism pathway
Organism: Salmo trutta (river trout) (Eukaryotes > Animals > Fishes > other Teleostei)
Projected from a reference pathway through KEGG orthologs, so not all of it need apply to this organism.

[Reactions]
1D-myo-Inositol 3-phosphate => myo-Inositol. 1D-myo-Inositol 3-phosphate + H2O <=> myo-Inositol + Orthophosphate (R01187, EC 3.1.3.25). Catalysed by myo-inositol-1(or 4)-monophosphatase: 115150044, 115155038, impa1 (115170179), impa2 (115195581).
myo-Inositol + CDP-diacylglycerol => 1-Phosphatidyl-D-myo-inositol. CDP-diacylglycerol + myo-Inositol <=> CMP + 1-Phosphatidyl-D-myo-inositol (R01802, EC 2.7.8.11). Catalysed by CDP-diacylglycerol--inositol 3-phosphatidyltransferase: cdipt (115170826).
1-Phosphatidyl-D-myo-inositol => 1,2-Diacyl-sn-glycerol + Inositol 1-phosphate. 1-Phosphatidyl-D-myo-inositol + H2O <=> Inositol 1-phosphate + 1,2-Diacyl-sn-glycerol (R03332, EC 3.1.4.11). Catalysed by phosphatidylinositol phospholipase C, gamma-1: 115158661, plcg1 (115168907); phosphatidylinositol phospholipase C, delta: plcd4b (115156159), plcd1b (115157572), 115160654, plcd3b (115161823), 115171063, 115179479, 115183969, plcd1a (115195303), 115195986, 115197449; phosphatidylinositol phospholipase C, beta: plcb2 (115162398), 115172491, 115172765, 115174482, 115174483, 115184997, 115198619, 115199598; phosphatidylinositol phospholipase C, gamma-2: plcg2 (115151896); phosphatidylinositol phospholipase C, epsilon: 115153352, 115157344, 115193594, 115201144; phosphatidylinositol phospholipase C, zeta: plcz1 (115196636).
Inositol 1-phosphate => myo-Inositol. Inositol 1-phosphate + H2O <=> myo-Inositol + Orthophosphate (R01185, EC 3.1.3.25). Catalysed by myo-inositol-1(or 4)-monophosphatase: 115150044, 115155038, impa1, impa2.
1,2-Diacyl-sn-glycerol => Phosphatidate. ATP + 1,2-Diacyl-sn-glycerol <=> ADP + Phosphatidate (R02240, EC 2.7.1.107). Catalysed by diacylglycerol kinase (ATP): 115155592, dgkh (115155933), dgkg (115160926), 115161316, 115162855, 115165666, 115167527, 115168008, 115173298, 115177005, dgkb (115177802), 115178140, 115180333, dgkzb (115197140), si:dkey-172j4.3 (115198600), 115198735, 115202875, 115205317, 115205810, 115207996, 115208614.
Phosphatidate => CDP-diacylglycerol. CTP + Phosphatidate <=> Diphosphate + CDP-diacylglycerol (R01799, EC 2.7.7.41). Catalysed by phosphatidate cytidylyltransferase: cds2 (115164291), 115165041, 115200359, 115200629.
1-Phosphatidyl-D-myo-inositol => 1-Phosphatidyl-1D-myo-inositol 4-phosphate. ATP + 1-Phosphatidyl-D-myo-inositol <=> ADP + 1-Phosphatidyl-1D-myo-inositol 4-phosphate (R03361, EC 2.7.1.67). Catalysed by phosphatidylinositol 4-kinase A: 115149282, 115159274; phosphatidylinositol 4-kinase type 2: pi4k2a (115147593), pi4k2a (115153402), 115184185, 115189483, 115201568; phosphatidylinositol 4-kinase B: 115173607, 115175856, 115177161, 115184884.
1-Phosphatidyl-1D-myo-inositol 4-phosphate => 1-Phosphatidyl-D-myo-inositol 4,5-bisphosphate. ATP + 1-Phosphatidyl-1D-myo-inositol 4-phosphate <=> ADP + 1-Phosphatidyl-D-myo-inositol 4,5-bisphosphate (R03469, EC 2.7.1.68). Catalysed by 1-phosphatidylinositol-4-phosphate 5-kinase: 115151784, 115157355, pip5k1ca (115158192), pip5k1ba (115159602), 115164381, 115169454, 115173112, 115177447, 115186869, pip5k1bb (115200270).
1-Phosphatidyl-D-myo-inositol 4,5-bisphosphate => D-myo-Inositol 1,4,5-trisphosphate + 1,2-Diacyl-sn-glycerol. 1-Phosphatidyl-D-myo-inositol 4,5-bisphosphate + H2O <=> D-myo-Inositol 1,4,5-trisphosphate + 1,2-Diacyl-sn-glycerol (R03435, EC 3.1.4.11). Catalysed by phosphatidylinositol phospholipase C, gamma-1: 115158661, plcg1; phosphatidylinositol phospholipase C, delta: plcd4b, plcd1b, 115160654, plcd3b, 115171063, 115179479, 115183969, plcd1a, 115195986, 115197449; phosphatidylinositol phospholipase C, beta: plcb2, 115172491, 115172765, 115174482, 115174483, 115184997, 115198619, 115199598; phosphatidylinositol phospholipase C, gamma-2: plcg2; phosphatidylinositol phospholipase C, epsilon: 115153352, 115157344, 115193594, 115201144; phosphatidylinositol phospholipase C, zeta: plcz1.
D-myo-Inositol 1,4,5-trisphosphate => 1D-myo-Inositol 1,4-bisphosphate. D-myo-Inositol 1,4,5-trisphosphate + H2O <=> 1D-myo-Inositol 1,4-bisphosphate + Orthophosphate (R03394, EC 3.1.3.56). Catalysed by inositol polyphosphate 5-phosphatase INPP5A: 115153056, 115164518, 115193954.
1D-myo-Inositol 1,4-bisphosphate => myo-Inositol 4-phosphate. 1D-myo-Inositol 1,3,4-trisphosphate + H2O <=> D-myo-Inositol 3,4-bisphosphate + Orthophosphate (R03427, EC 3.1.3.57). Catalysed by inositol polyphosphate 1-phosphatase: 115150414, 115208007.
myo-Inositol 4-phosphate => myo-Inositol. myo-Inositol 4-phosphate + H2O <=> myo-Inositol + Orthophosphate (R01186, EC 3.1.3.25). Catalysed by myo-inositol-1(or 4)-monophosphatase: 115150044, 115155038, impa1, impa2.
D-myo-Inositol 1,4,5-trisphosphate => 1D-myo-Inositol 1,3,4,5-tetrakisphosphate. ATP + D-myo-Inositol 1,4,5-trisphosphate <=> ADP + 1D-myo-Inositol 1,3,4,5-tetrakisphosphate (R03433, EC 2.7.1.127). Catalysed by 1D-myo-inositol-triphosphate 3-kinase: 115149047, itpkca (115154508), 115162498, 115162954, itpka (115172790), 115174768, itpkb (115192475), 115205904.
1D-myo-Inositol 1,3,4,5-tetrakisphosphate => 1D-myo-Inositol 1,3,4-trisphosphate. 1D-myo-Inositol 1,3,4,5-tetrakisphosphate + H2O <=> 1D-myo-Inositol 1,3,4-trisphosphate + Orthophosphate (R03430, EC 3.1.3.56). Catalysed by inositol polyphosphate 5-phosphatase INPP5A: 115153056, 115164518, 115193954.
1D-myo-Inositol 1,3,4-trisphosphate => D-myo-Inositol 3,4-bisphosphate. 1D-myo-Inositol 1,4-bisphosphate + H2O <=> myo-Inositol 4-phosphate + Orthophosphate (R03393, EC 3.1.3.57). Catalysed by inositol polyphosphate 1-phosphatase: 115150414, 115208007.
1D-myo-Inositol 1,3,4-trisphosphate => 1D-myo-Inositol 1,3,4,6-tetrakisphosphate. ATP + 1D-myo-Inositol 1,3,4-trisphosphate <=> ADP + 1D-myo-Inositol 1,3,4,6-tetrakisphosphate (R03429, EC 2.7.1.159). Catalysed by inositol-1,3,4-trisphosphate 5/6-kinase / inositol-tetrakisphosphate 1-kinase: 115162264, 115162804, itpk1b (115172556), itpk1a (115174636).
1D-myo-Inositol 1,3,4,6-tetrakisphosphate => 1D-myo-Inositol 1,3,4,5,6-pentakisphosphate. ATP + 1D-myo-Inositol 1,3,4,6-tetrakisphosphate <=> ADP + 1D-myo-Inositol 1,3,4,5,6-pentakisphosphate (R03478, EC 2.7.1.140). Catalysed by inositol-polyphosphate multikinase: 115156991, ipmkb (115201178).
1D-myo-Inositol 1,3,4,5,6-pentakisphosphate => Phytic acid. Phytic acid + ADP <=> 1D-myo-Inositol 1,3,4,5,6-pentakisphosphate + ATP (R05202, EC 2.7.1.158). Catalysed by inositol-pentakisphosphate 2-kinase: ippk (115149959), 115207217.
Phytic acid => 1-Diphosinositol pentakisphosphate. ATP + Phytic acid <=> ADP + 1-Diphosinositol pentakisphosphate (R05799, EC 2.7.4.24). Catalysed by inositol-hexakisphosphate/diphosphoinositol-pentakisphosphate 1-kinase: ppip5k2 (115160106), 115166931, 115193064, ppip5k1b (115197115), ppip5k1a (115203378).
1-Diphosinositol pentakisphosphate => 1D-myo-Inositol 1,5-bis(diphosphate) 2,3,4,6-tetrakisphosphate. ATP + 1-Diphosinositol pentakisphosphate <=> ADP + 1D-myo-Inositol 1,5-bis(diphosphate) 2,3,4,6-tetrakisphosphate (R10548, EC 2.7.4.21). Catalysed by inositol-hexakisphosphate 5-kinase: ip6k1 (115149996), 115150542, 115150805, 115182345, 115207268, 115207624, 115207871.
Phytic acid => 5-PP-InsP5. ATP + Phytic acid <=> ADP + 5-PP-InsP5 (R09087, EC 2.7.4.21). Catalysed by inositol-hexakisphosphate 5-kinase: ip6k1, 115150542, 115150805, 115182345, 115207268, 115207624, 115207871.
5-PP-InsP5 => 1D-myo-Inositol 1,5-bis(diphosphate) 2,3,4,6-tetrakisphosphate. ATP + 5-PP-InsP5 <=> ADP + 1D-myo-Inositol 1,5-bis(diphosphate) 2,3,4,6-tetrakisphosphate (R08964, EC 2.7.4.24). Catalysed by inositol-hexakisphosphate/diphosphoinositol-pentakisphosphate 1-kinase: ppip5k2, 115166931, 115193064, ppip5k1b, ppip5k1a.
1D-myo-Inositol 1,3,4-trisphosphate => D-myo-Inositol 1,3-bisphosphate. 1D-myo-Inositol 1,3,4-trisphosphate + H2O <=> D-myo-Inositol 1,3-bisphosphate + Orthophosphate (R10950, EC 3.1.3.66). Catalysed by inositol polyphosphate-4-phosphatase: 115179807, 115191775, 115194730, 115196245, 115202250.
D-myo-Inositol 1,3-bisphosphate => Inositol 1-phosphate. D-myo-Inositol 1,3-bisphosphate + H2O <=> Inositol 1-phosphate + Orthophosphate (R03330, EC 3.1.3.64). Catalysed by myotubularin: 115194633, 115198580.
1D-myo-Inositol 1,3,4,5-tetrakisphosphate => 1D-myo-Inositol 1,3,4,5,6-pentakisphosphate. ATP + 1D-myo-Inositol 1,3,4,5-tetrakisphosphate <=> ADP + 1D-myo-Inositol 1,3,4,5,6-pentakisphosphate (R10953, EC 2.7.1.151). Catalysed by inositol-polyphosphate multikinase: 115156991, ipmkb.
D-myo-Inositol 1,4,5-trisphosphate => 1D-myo-Inositol 1,4,5,6-tetrakisphosphate. ATP + D-myo-Inositol 1,4,5-trisphosphate <=> ADP + 1D-myo-Inositol 1,4,5,6-tetrakisphosphate (R05800, EC 2.7.1.151). Catalysed by inositol-polyphosphate multikinase: 115156991, ipmkb.
1D-myo-Inositol 1,4,5,6-tetrakisphosphate => 1D-myo-Inositol 1,3,4,5,6-pentakisphosphate. ATP + 1D-myo-Inositol 1,4,5,6-tetrakisphosphate <=> ADP + 1D-myo-Inositol 1,3,4,5,6-pentakisphosphate (R05801, EC 2.7.1.151). Catalysed by inositol-polyphosphate multikinase: 115156991, ipmkb.
1-Phosphatidyl-D-myo-inositol 4,5-bisphosphate => 1-Phosphatidyl-1D-myo-inositol 4-phosphate. 1-Phosphatidyl-D-myo-inositol 4,5-bisphosphate + H2O <=> 1-Phosphatidyl-1D-myo-inositol 4-phosphate + Orthophosphate (R04404, EC 3.1.3.36). Catalysed by inositol polyphosphate 5-phosphatase INPP5B/F: 115170113, 115176668, inpp5b (115177251), ocrl (115205074); inositol polyphosphate 5-phosphatase INPP5E: inpp5e (115164728), 115199907; synaptojanin: synj1 (115204661).
1-Phosphatidyl-1D-myo-inositol 4-phosphate => 1-Phosphatidyl-1D-myo-inositol 3,4-bisphosphate. ATP + 1-Phosphatidyl-1D-myo-inositol 4-phosphate <=> ADP + 1-Phosphatidyl-1D-myo-inositol 3,4-bisphosphate (R05795, EC 2.7.1.154). Catalysed by phosphatidylinositol-4-phosphate 3-kinase: 115150304, 115192791, 115197088, pik3c2g (115197683), 115208124; phosphoinositide-3-kinase regulatory subunit alpha/beta/delta: 115151679, 115156743, 115157257, 115158103, 115158753, pik3r1 (115159695), 115167650, 115169527, 115169950, 115192204, 115203963.
1-Phosphatidyl-1D-myo-inositol 3,4-bisphosphate => 1-Phosphatidyl-1D-myo-inositol 3-phosphate. D-myo-Inositol 3,4-bisphosphate + H2O <=> 1D-myo-Inositol 3-phosphate + Orthophosphate (R04372, EC 3.1.3.66). Catalysed by inositol polyphosphate-4-phosphatase: 115179807, 115191775, 115194730, 115196245, 115202250.
1-Phosphatidyl-1D-myo-inositol 3-phosphate => 1-Phosphatidyl-D-myo-inositol. 1-Phosphatidyl-1D-myo-inositol 3-phosphate + H2O <=> 1-Phosphatidyl-D-myo-inositol + Orthophosphate (R03363, EC 3.1.3.64, 3.1.3.67). Catalysed by myotubularin: 115194633, 115198580; phosphatidylinositol-3,4,5-trisphosphate 3-phosphatase and dual-specificity protein phosphatase PTEN: 115153219, ptenb (115157104), 115193756, 115201167.
1-Phosphatidyl-D-myo-inositol => 1-Phosphatidyl-1D-myo-inositol 3-phosphate. ATP + 1-Phosphatidyl-D-myo-inositol <=> ADP + 1-Phosphatidyl-1D-myo-inositol 3-phosphate (R03362, EC 2.7.1.137, 2.7.1.154). Catalysed by phosphatidylinositol 3-kinase: 115194425, 115198424; phosphatidylinositol-4-phosphate 3-kinase: 115150304, 115192791, 115197088, pik3c2g, 115208124; phosphoinositide-3-kinase regulatory subunit alpha/beta/delta: 115151679, 115156743, 115157257, 115158103, 115158753, pik3r1, 115167650, 115169527, 115169950, 115192204, 115203963.
1-Phosphatidyl-1D-myo-inositol 3-phosphate => 1-Phosphatidyl-1D-myo-inositol 3,5-bisphosphate. ATP + 1-Phosphatidyl-1D-myo-inositol 3-phosphate <=> ADP + 1-Phosphatidyl-1D-myo-inositol 3,5-bisphosphate (R05802, EC 2.7.1.150). Catalysed by 1-phosphatidylinositol-3-phosphate 5-kinase: 115155587, 115160909.
1-Phosphatidyl-1D-myo-inositol 3,5-bisphosphate => 1-Phosphatidyl-1D-myo-inositol 5-phosphate. 1-Phosphatidyl-1D-myo-inositol 3,5-bisphosphate + H2O <=> 1-Phosphatidyl-1D-myo-inositol 5-phosphate + Orthophosphate (R10928, EC 3.1.3.95). Catalysed by myotubularin: 115194633, 115198580; myotubularin-related protein 1/2: mtmr2 (115149004), 115154463, 115194632, 115198579; myotubularin-related protein 3/4: 115148428, mtmr4 (115153893), 115164660, 115199977; myotubularin-related protein 6/7/8: 115152271, mtmr8 (115154533), 115191678, 115195402, 115202336, mtmr7a (115205535); myotubularin-related protein 14: 115150142, 115208333.
1-Phosphatidyl-1D-myo-inositol 5-phosphate => 1-Phosphatidyl-D-myo-inositol 4,5-bisphosphate. ATP + 1-Phosphatidyl-1D-myo-inositol 5-phosphate <=> ADP + 1-Phosphatidyl-D-myo-inositol 4,5-bisphosphate (R05803, EC 2.7.1.149). Catalysed by 1-phosphatidylinositol-5-phosphate 4-kinase: 115152006, 115165548, pip4k2ca (115167892), 115178395, 115195424, 115207948, 115208669.
1-Phosphatidyl-D-myo-inositol 4,5-bisphosphate => Phosphatidylinositol-3,4,5-trisphosphate. ATP + 1-Phosphatidyl-D-myo-inositol 4,5-bisphosphate <=> ADP + Phosphatidylinositol-3,4,5-trisphosphate (R04545, EC 2.7.1.153). Catalysed by phosphatidylinositol-4,5-bisphosphate 3-kinase catalytic subunit alpha/beta/delta: 115156658, pik3ca (115158422), 115163651, pik3cd (115165908), 115170061, 115206538; phosphoinositide-3-kinase regulatory subunit alpha/beta/delta: 115151679, 115156743, 115157257, 115158103, 115158753, pik3r1, 115167650, 115169527, 115169950, 115192204, 115203963.
Phosphatidylinositol-3,4,5-trisphosphate => 1-Phosphatidyl-D-myo-inositol 4,5-bisphosphate. Phosphatidylinositol-3,4,5-trisphosphate + H2O <=> 1-Phosphatidyl-D-myo-inositol 4,5-bisphosphate + Orthophosphate (R04513, EC 3.1.3.67). Catalysed by phosphatidylinositol-3,4,5-trisphosphate 3-phosphatase and dual-specificity protein phosphatase PTEN: 115153219, ptenb, 115193756, 115201167.
1-Phosphatidyl-D-myo-inositol 4,5-bisphosphate => 1-Phosphatidyl-1D-myo-inositol 5-phosphate. 1-Phosphatidyl-D-myo-inositol 4,5-bisphosphate + H2O <=> 1-Phosphatidyl-1D-myo-inositol 5-phosphate + Orthophosphate (R08981, EC 3.1.3.78). Catalysed by phosphatidylinositol-4,5-bisphosphate 4-phosphatase: 115157487, pip4p1a (115169315), 115174163, pip4p2 (115176274).
Phosphatidylinositol-3,4,5-trisphosphate => 1-Phosphatidyl-1D-myo-inositol 3,4-bisphosphate. Phosphatidylinositol-3,4,5-trisphosphate + H2O <=> 1-Phosphatidyl-1D-myo-inositol 3,4-bisphosphate + Orthophosphate (R09827, EC 3.1.3.36, 3.1.3.86). Catalysed by inositol polyphosphate 5-phosphatase INPP5B/F: 115170113, 115176668, inpp5b, ocrl; phosphatidylinositol-3,4,5-trisphosphate 5-phosphatase 1: inpp5d (115151452), 115158897; phosphatidylinositol-3,4,5-trisphosphate 5-phosphatase 2: 115163904, 115172750, 115205271, inppl1 (115206596); inositol polyphosphate 5-phosphatase INPP5E: inpp5e, 115199907; synaptojanin: synj1.
1-Phosphatidyl-1D-myo-inositol 3,4-bisphosphate => 1-Phosphatidyl-1D-myo-inositol 4-phosphate. 1-Phosphatidyl-1D-myo-inositol 3,4-bisphosphate + H2O <=> 1-Phosphatidyl-1D-myo-inositol 4-phosphate + Orthophosphate (R06875, EC 3.1.3.64). Catalysed by myotubularin: 115194633, 115198580.
1-Phosphatidyl-1D-myo-inositol 4-phosphate => 1,2-Diacyl-sn-glycerol + 1D-myo-Inositol 1,4-bisphosphate. 1-Phosphatidyl-1D-myo-inositol 4-phosphate + H2O <=> 1D-myo-Inositol 1,4-bisphosphate + 1,2-Diacyl-sn-glycerol (R10952, EC 3.1.4.11). Catalysed by phosphatidylinositol phospholipase C, gamma-1: 115158661, plcg1; phosphatidylinositol phospholipase C, delta: plcd4b, plcd1b, 115160654, plcd3b, 115171063, 115179479, 115183969, plcd1a, 115195986, 115197449; phosphatidylinositol phospholipase C, beta: plcb2, 115172491, 115172765, 115174482, 115174483, 115184997, 115198619, 115199598; phosphatidylinositol phospholipase C, gamma-2: plcg2; phosphatidylinositol phospholipase C, epsilon: 115153352, 115157344, 115193594, 115201144; phosphatidylinositol phospholipase C, zeta: plcz1.
1-Phosphatidyl-1D-myo-inositol 4-phosphate => 1-Phosphatidyl-D-myo-inositol. 1-Phosphatidyl-1D-myo-inositol 4-phosphate + H2O <=> 1-Phosphatidyl-D-myo-inositol + Orthophosphate (R11680, EC 3.1.3.-). Catalysed by phosphatidylinositol 4-phosphatase: 115174112, 115175322, 115176416, 115181702; phosphatidylinositol 4-phosphatase: 115153004, inpp5f (115194006).
1-Phosphatidyl-D-myo-inositol => 1-Phosphatidyl-1D-myo-inositol 5-phosphate. ATP + 1-Phosphatidyl-D-myo-inositol <=> ADP + 1-Phosphatidyl-1D-myo-inositol 5-phosphate (R10951, EC 2.7.1.150). Catalysed by 1-phosphatidylinositol-3-phosphate 5-kinase: 115155587, 115160909.

[Other genes on the map]
115150503: inositol 1,4,5-triphosphate receptor type 1 [K04958]
115150859: inositol 1,4,5-triphosphate receptor type 1 [K04958]
calml6 (115150950): LOW QUALITY PROTEIN: calmodulin-like protein 6 [K02183]
115152168: inositol 1,4,5-triphosphate receptor type 2 [K04959]
115153074: calmodulin [K02183]
calm3b (115154660): calmodulin [K02183]
bpnt2 (115156826): inositol monophosphatase 3 [K15759; EC 3.1.3.7]
115158469: calmodulin [K02183]
calm1 (115162136): calmodulin-1 [K02183]
calm3a (115162984): calmodulin 3a (phosphorylase kinase, delta) [K02183]
115165965: inositol 1,4,5-triphosphate receptor type 3 [K04960]
115166807: calmodulin-like protein 4 isoform X1 [K02183]
115168596: inositol 1,4,5-triphosphate receptor type 3 [K04960]
prkcab (115171658): protein kinase C alpha type-like [K02677; EC 2.7.11.13]
115172411: calmodulin [K02183]
115174612: calmodulin [K02183]
115177626: protein kinase C alpha type-like [K02677; EC 2.7.11.13]
115181935: protein kinase C beta type-like isoform X1 [K19662; EC 2.7.11.13]
115182231: protein kinase C beta type isoform X1 [K19662; EC 2.7.11.13]
calm2a (115193937): calmodulin 2a (phosphorylase kinase, delta) [K02183]
calml4b (115197130): calmodulin-like protein 4 isoform X1 [K02183]
itpr2 (115197365): inositol 1,4,5-triphosphate receptor type 2 [K04959]
115203522: calmodulin-like protein 4 [K02183]
115204259: calmodulin-A isoform X1 [K02183]
115205322: protein kinase C alpha type-like isoform X1 [K02677; EC 2.7.11.13]
115205945: calmodulin [K02183]
115207563: inositol 1,4,5-triphosphate receptor type 1 [K04958]
115207911: inositol 1,4,5-triphosphate receptor type 1 [K04958]
115208609: protein kinase C alpha type isoform X1 [K02677; EC 2.7.11.13]

[Compounds on the reference map, across all species]
Calcium cation; myo-Inositol; CDP-diacylglycerol; Phosphatidate; 1,2-Diacyl-sn-glycerol; Inositol 1-phosphate; 1-Phosphatidyl-D-myo-inositol; Phytic acid; 1D-myo-Inositol 1,4-bisphosphate; 1D-myo-Inositol 1,3,4-trisphosphate; D-myo-Inositol 1,4,5-trisphosphate; 1D-myo-Inositol 1,3,4,5-tetrakisphosphate; 1-Phosphatidyl-1D-myo-inositol 4-phosphate; 1D-myo-Inositol 1,3,4,5,6-pentakisphosphate; myo-Inositol 4-phosphate; 1D-myo-Inositol 3-phosphate; D-myo-Inositol 1,3-bisphosphate; D-myo-Inositol 3,4-bisphosphate; 1D-myo-Inositol 1,3,4,6-tetrakisphosphate; 1-Phosphatidyl-1D-myo-inositol 3-phosphate; 1-Phosphatidyl-D-myo-inositol 4,5-bisphosphate; Phosphatidylinositol-3,4,5-trisphosphate; 1-Diphosinositol pentakisphosphate; 5-PP-InsP5; 1-Phosphatidyl-1D-myo-inositol 3,4-bisphosphate; 1D-myo-Inositol 1,4,5,6-tetrakisphosphate; 1-Phosphatidyl-1D-myo-inositol 3,5-bisphosphate; 1-Phosphatidyl-1D-myo-inositol 5-phosphate; 1D-myo-Inositol 1,5-bis(diphosphate) 2,3,4,6-tetrakisphosphate

This pathway is Phosphatidylinositol signaling system - Salmo trutta (river trout).
KEGG pathway stru04070
Class: Environmental Information Processing > Signal transduction

[Related pathways]
Calcium signaling pathway; Endocytosis; Focal adhesion
